One subsystem of Path2Models BMID000000140564, a genome-scale metabolic model of Phytophthora infestans (strain T30-4): 35 reactions and 30 genes.
The model assigns no subsystems; reactions are grouped by the KEGG pathway of their KEGG reaction, so a group may be only a fragment of its pathway. Arrows are two-way because the pipeline did not curate directions.

- H(+) + CMP + a 1-phosphatidyl-1D-myo-inositol <-> myo-inositol + a CDP-diacylglycerol in the intracellular. CDP-diacylglycerol:myo-inositol 3-phosphatidyltransferase (EC 2.7.8.11), encoded by PITG_01103.
- H(+) + diphosphate(3-) + a CDP-diacylglycerol <-> H(+) + a 1,2-diacylglycerol-3-phosphate + CTP(3-) in the intracellular. CTP:phosphatidate cytidyltransferase (EC 2.7.7.41), encoded by PITG_09997 or PITG_10026.
- 1,2-diacyl-sn-glycerol + phosphate <-> a 1,2-diacylglycerol-3-phosphate + H2O in the intracellular. 1,2-diacyl-sn-glycerol 3-phosphate phosphohydrolase (EC 3.1.3.4, 3.1.3.81), encoded by PITG_08460 or PITG_13736 or PITG_14967.
- a 1,2-diacylglycerol-3-phosphate + CoA <-> 1-acyl-sn-glycerol 3-phosphate + acyl-CoA in the intracellular. acyl-CoA:1-acyl-sn-glycerol-3-phosphate 2-O-acyltransferase (EC 2.3.1.51), encoded by PITG_01330 or PITG_01332 or PITG_06638 or PITG_09954 or PITG_10763.
- CoA + 1-acyl-sn-glycerol 3-phosphate <-> acyl-CoA + sn-glycerol 3-phosphate(2-) in the intracellular. acyl-CoA:sn-glycerol-3-phosphate 1-O-acyltransferase (EC 2.3.1.15), encoded by PITG_18707.
- CoA + 1-acylglycerone 3-phosphate <-> acyl-CoA + glycerone phosphate in the intracellular. Acyl-CoA:glycerone-phosphate O-acyltransferase (EC 2.3.1.42), encoded by PITG_18707.
- a 1,2-diacyl-sn-glycero-3-phosphocholine + CoA <-> acyl-CoA + 1-acylglycerophosphocholine in the intracellular. Acyl-CoA:1-acyl-sn-glycero-3-phosphocholine O-acyltransferase (EC 2.3.1.23, 2.3.1.51), encoded by PITG_01330 or PITG_01332 or PITG_18374.
- H(+) + fatty acid anion + 1-acylglycerophosphocholine <-> H(+) + a 1,2-diacyl-sn-glycero-3-phosphocholine + H2O in the intracellular. Phosphatidylcholine 2-acylhydrolase (EC 3.1.1.4), encoded by PITG_09954.
- H(+) + a 1,2-diacylglycerol-3-phosphate + choline <-> a 1,2-diacyl-sn-glycero-3-phosphocholine + H2O in the intracellular. Phosphatidylcholine phosphatidohydrolase (EC 3.1.4.4), encoded by PITG_03651 or PITG_18185.
- H2O + 1-acylglycerophosphocholine <-> L-alpha-glycerophosphocholine + fatty acid anion in the intracellular. 1-Acyl-sn-glycero-3-phosphocholine acylhydrolase (EC 3.1.1.4, 3.1.1.5), encoded by PITG_00417 or PITG_21336.
- H2O + sn-glycero-3-phosphoethanolamine zwitterion <-> H(+) + fatty acid anion + 1-acyl-sn-glycero-3-phosphoethanolamine in the intracellular. Phosphatidylethanolamine 2-acylhydrolase (EC 3.1.1.4), encoded by PITG_09954.
- H2O + 1-acyl-sn-glycero-3-phosphoethanolamine <-> H(+) + sn-glycero-3-phosphoethanolamine zwitterion + fatty acid anion in the intracellular. 1-Acyl-sn-glycero-3-phosphoethanolamine aldehydohydrolase (EC 3.1.1.5), encoded by PITG_00417 or PITG_21336.
- H2O + 2-acyl-sn-glycero-3-phosphoethanolamine <-> sn-glycero-3-phosphoethanolamine zwitterion + fatty acid anion in the intracellular. L-2-Lysophosphatidylethanolamine aldehydohydrolase (EC 3.1.1.5), encoded by PITG_00417 or PITG_21336.
- H2O + 2-acylglycerophosphocholine <-> H(+) + L-alpha-glycerophosphocholine + fatty acid anion in the intracellular. R02744 (EC 3.1.1.5), encoded by PITG_00417 or PITG_21336.
- ethanolamine + 3-sn-phosphatidyl-L-serine <-> sn-glycero-3-phosphoethanolamine zwitterion + L-serine in the intracellular. L-1-phosphatidylethanolamine:L-serine phosphatidyltransferase (EC 2.7.8.29), encoded by PITG_00570 or PITG_19547 or PITG_19550.
- H2O + sn-glycero-3-phosphoethanolamine zwitterion <-> a 1,2-diacylglycerol-3-phosphate + ethanolamine in the intracellular. Phosphatidylethanolamine phosphatidohydrolase (EC 3.1.4.4), encoded by PITG_03651 or PITG_18185.
- H(+) + a 1,2-diacylglycerol-3-phosphate + ADP <-> ATP + 1,2-diacyl-sn-glycerol in the intracellular. ATP:1,2-diacylglycerol 3-phosphotransferase (EC 2.7.1.107), encoded by PITG_13736 or PITG_08460 or PITG_14967.
- H(+) + a 1,2-diacylglycerol-3-phosphate + CDP <-> 1,2-diacyl-sn-glycerol + CTP(3-) in the intracellular. CTP:1,2-diacyl-sn-glycerol 3-phosphotransferase (EC 2.7.1.174), encoded by PITG_14967 or PITG_08460 or PITG_13736.
- H(+) + choline phosphate + CTP(3-) <-> H(+) + diphosphate(3-) + CDP-choline(1-) in the intracellular. CTP:choline-phosphate cytidylyltransferase (EC 2.7.7.15), encoded by PITG_14589.
- H(+) + diphosphate(3-) + CDP-ethanolamine(1-) <-> H(+) + phosphoethanolamine + CTP(3-) in the intracellular. CTP:ethanolamine-phosphate cytidylyltransferase (EC 2.7.7.14), encoded by PITG_17262.
- H(+) + phosphoethanolamine + ADP <-> ethanolamine + ATP in the intracellular. ATP:ethanolamine O-phosphotransferase (EC 2.7.1.82), encoded by PITG_09415 or PITG_17003.
- CoA + sn-glycero-3-phosphoethanolamine zwitterion <-> acyl-CoA + 1-acyl-sn-glycero-3-phosphoethanolamine in the intracellular. Acyl-CoA:1-acyl-sn-glycero-3-phosphoethanolamine O-acyltransferase (EC 2.3.1.23, 2.3.1.51), encoded by PITG_01330 or PITG_01332.
- CoA + a 1-phosphatidyl-1D-myo-inositol <-> acyl-CoA + 1-acylglycerophosphoinositol in the intracellular. acyl-CoA:1-acyl-sn-glycero-3-phosphoinositol O-acyltransferase (EC 2.3.1.-, 2.3.1.51), encoded by PITG_01330 or PITG_01332 or PITG_06638 or PITG_10763.
- CoA + a cardiolipin <-> a monolysocardiolipin + acyl-CoA in the intracellular. R09037 (EC 2.3.1.-), encoded by PITG_06638 or PITG_06716 or PITG_10763.
- CoA + sn-glycerol 3-phosphate(2-) <-> acyl-CoA + 1-acyl-sn-glycero-3-phosphoglycerol in the intracellular. acyl-CoA:1-acyl-sn-glycero-3-phosphoglycerol O-acyltransferase (EC 2.3.1.-, 2.3.1.51), encoded by PITG_01330 or PITG_01332 or PITG_06638 or PITG_10763 or PITG_18374.
- CoA + 3-sn-phosphatidyl-L-serine <-> 1-acyl-sn-glycero-3-phosphoserine + acyl-CoA in the intracellular. acyl-CoA:1-acyl-sn-glycero-3-phosphoserine O-acyltransferase (EC 2.3.1.-, 2.3.1.51), encoded by PITG_01330 or PITG_01332.
- H(+) + 3-sn-phosphatidyl-L-serine <-> CO(2) + sn-glycero-3-phosphoethanolamine zwitterion in the intracellular. Phsophatidyl-L-serine carboxy-lyase (EC 4.1.1.65), encoded by PITG_19547 or PITG_19550 or PITG_00570.
- H(+) + NADH(2-) + glycerone phosphate <-> sn-glycerol 3-phosphate(2-) + NAD(+) in the intracellular. sn-Glycerol-3-phosphate:NAD+ 2-oxidoreductase (EC 1.1.1.261, 1.1.1.8, 1.1.1.94), encoded by PITG_04065.
- H(+) + sn-glycerol 3-phosphate(2-) + FAD <-> H(+) + FADH2 + glycerone phosphate in the intracellular. sn-Glycerol-3-phosphate:(acceptor) 2-oxidoreductase (EC 1.1.5.3, 1.1.99.5), encoded by PITG_06719.
- H2O + CDP-glycerol(2-) <-> 2 H(+) + CMP + sn-glycerol 3-phosphate(2-) in the intracellular. CDPglycerol phosphoglycerohydrolase (EC 3.6.1.16), encoded by PITG_00701.
- H(+) + CMP + 3-(3-sn-phosphatidyl)-sn-glycerol 1-phosphate <-> a CDP-diacylglycerol + sn-glycerol 3-phosphate(2-) in the intracellular. CDP-diacylglycerol:sn-glycerol-3-phosphate 3-phosphatidyltransferase (EC 2.7.8.5), encoded by PITG_14966.
- H(+) + CMP + a cardiolipin <-> a CDP-diacylglycerol + sn-glycerol 3-phosphate(2-) in the intracellular. CDP-diacylglycerol:phosphatidylglycerol 3-phosphatidyltransferase (EC 2.7.8.-, 2.7.8.5), encoded by PITG_17041.
- alditol + a cardiolipin <-> 2 sn-glycerol 3-phosphate(2-) in the intracellular. R07390 (EC 2.7.8.-), encoded by PITG_17041.
- H(+) + choline phosphate + ADP <-> ATP + choline in the intracellular. ATP:choline phosphotransferase (EC 2.7.1.32), encoded by PITG_17003.
- H2O + choline phosphate <-> phosphate + choline in the intracellular. Phosphocholine phosphohydrolase (EC 2.7.7.15, 3.1.3.75), encoded by PITG_17003.

Subsystem: Glycerophospholipid metabolism